# Cell cycle organisation > DNA replication > preinitiation > origin recognition complex > component ORC1

Organism: Coffea canephora
Source: MapMan bin assignment (PLAZA 5.0)

Genes assigned to this bin (1):
- Cc02_g33870

Identifier: 13.2.1.1.1
Parent bin: Cell cycle organisation > DNA replication > preinitiation > origin recognition complex
